# Multi-process regulation > Programmed Cell Death (PCD) system > CPR5-CKI signalling pathway

Organism: Glycine max
Source: MapMan bin assignment (MapMan store resource 533)

Multi-process regulation > Programmed Cell Death (PCD) system > CPR5-CKI signalling pathway > regulatory nucleoporin (CPR5) (1):
- LOC100791857 (protein CPR-5)

Multi-process regulation > Programmed Cell Death (PCD) system > CPR5-CKI signalling pathway > regulatory kinase inhibitor (SIM) (2):
- LOC100785771 (uncharacterized LOC100785771)
- LOC100804534 (cyclin-dependent protein kinase inhibitor SMR1)

Identifier: 27.2.7
Parent bin: Multi-process regulation > Programmed Cell Death (PCD) system
Child terms with annotated genes: Multi-process regulation > Programmed Cell Death (PCD) system > CPR5-CKI signalling pathway > regulatory nucleoporin (CPR5) (1); Multi-process regulation > Programmed Cell Death (PCD) system > CPR5-CKI signalling pathway > regulatory kinase inhibitor (SIM) (2)
